Organism: Parasphingopyxis lamellibrachiae. Proteins placed by automatic annotation (unreviewed entries).

Member: D-alanine--D-alanine ligase (EC 6.3.2.4). Genes: ddl (DFR46_1434, A0A3D9FH40)
  2 D-alanine + ATP = D-alanyl-D-alanine + ADP + phosphate + H(+) [RHEA:11224]
Member: UDP-N-acetylmuramate dehydrogenase (EC 1.3.1.98). Genes: murB (DFR46_1435, A0A3D9FFV1)
  UDP-N-acetyl-alpha-D-muramate + NADP(+) = UDP-N-acetyl-3-O-(1-carboxyvinyl)-alpha-D-glucosamine + NADPH + H(+) [RHEA:12248]
Member: glutamate racemase (EC 5.1.1.3). Genes: murI (DFR46_0296, A0A3D9FCB0)
  L-glutamate = D-glutamate [RHEA:12813]
Member: UDP-N-acetylmuramoyl-L-alanine--D-glutamate ligase (EC 6.3.2.9). Genes: murD (DFR46_1439, A0A3D9FH53)
  UDP-N-acetyl-alpha-D-muramoyl-L-alanine + D-glutamate + ATP = UDP-N-acetyl-alpha-D-muramoyl-L-alanyl-D-glutamate + ADP + phosphate + H(+) [RHEA:16429]
Member: UDP-N-acetylglucosamine 1-carboxyvinyltransferase (EC 2.5.1.7). Genes: murA (DFR46_2684, A0A3D9FIL4)
  phosphoenolpyruvate + UDP-N-acetyl-alpha-D-glucosamine = UDP-N-acetyl-3-O-(1-carboxyvinyl)-alpha-D-glucosamine + phosphate [RHEA:18681]
Member: UDP-N-acetylmuramate--L-alanine ligase (EC 6.3.2.8). Genes: murC (DFR46_1436, A0A3D9FF94)
  UDP-N-acetyl-alpha-D-muramate + L-alanine + ATP = UDP-N-acetyl-alpha-D-muramoyl-L-alanine + ADP + phosphate + H(+) [RHEA:23372]
Member: UDP-N-acetylmuramoyl-L-alanyl-D-glutamate--2,6-diaminopimelate ligase (EC 6.3.2.13). Genes: murE (DFR46_1442, A0A3D9FF71)
  UDP-N-acetyl-alpha-D-muramoyl-L-alanyl-D-glutamate + meso-2,6-diaminopimelate + ATP = UDP-N-acetyl-alpha-D-muramoyl-L-alanyl-gamma-D-glutamyl-meso-2,6-diaminopimelate + ADP + phosphate + H(+) [RHEA:23676]
Member: peptidoglycan glycosyltransferase (EC 2.4.99.28). Genes: mtgA (DFR46_0434, A0A3D9FEG8), DFR46_1245 (A0A3D9FF77), mrdB (DFR46_0858, A0A3D9FFJ8), DFR46_1016 (A0A3D9FFW3), DFR46_2147 (A0A3D9FJ28)
  [GlcNAc-(1->4)-Mur2Ac(oyl-L-Ala-gamma-D-Glu-L-Lys-D-Ala-D-Ala)](n)-di-trans,octa-cis-undecaprenyl diphosphate + beta-D-GlcNAc-(1->4)-Mur2Ac(oyl-L-Ala-gamma-D-Glu-L-Lys-D-Ala-D-Ala)-di-trans,octa-cis-undecaprenyl diphosphate = [GlcNAc-(1->4)-Mur2Ac(oyl-L-Ala-gamma-D-Glu-L-Lys-D-Ala-D-Ala)](n+1)-di-trans,octa-cis-undecaprenyl diphosphate + di-trans,octa-cis-undecaprenyl diphosphate + H(+) [RHEA:23708]
Member: UDP-N-acetylmuramoyl-tripeptide--D-alanyl-D-alanine ligase (EC 6.3.2.10). Genes: murF (DFR46_1441, A0A3D9FFM5)
  D-alanyl-D-alanine + UDP-N-acetyl-alpha-D-muramoyl-L-alanyl-gamma-D-glutamyl-meso-2,6-diaminopimelate + ATP = UDP-N-acetyl-alpha-D-muramoyl-L-alanyl-gamma-D-glutamyl-meso-2,6-diaminopimeloyl-D-alanyl-D-alanine + ADP + phosphate + H(+) [RHEA:28374]
Member: phospho-N-acetylmuramoyl-pentapeptide-transferase (EC 2.7.8.13). Genes: mraY (DFR46_1440, A0A3D9FFV4)
  UDP-N-acetyl-alpha-D-muramoyl-L-alanyl-gamma-D-glutamyl-meso-2,6-diaminopimeloyl-D-alanyl-D-alanine + di-trans,octa-cis-undecaprenyl phosphate = di-trans,octa-cis-undecaprenyl diphospho-N-acetyl-alpha-D-muramoyl-L-alanyl-D-glutamyl-meso-2,6-diaminopimeloyl-D-alanyl-D-alanine + UMP [RHEA:28386]
Member: undecaprenyldiphospho-muramoylpentapeptide beta-N-acetylglucosaminyltransferase (EC 2.4.1.227). Genes: murG (DFR46_1437, A0A3D9FF22)
  di-trans,octa-cis-undecaprenyl diphospho-N-acetyl-alpha-D-muramoyl-L-alanyl-D-glutamyl-meso-2,6-diaminopimeloyl-D-alanyl-D-alanine + UDP-N-acetyl-alpha-D-glucosamine = di-trans,octa-cis-undecaprenyl diphospho-[N-acetyl-alpha-D-glucosaminyl-(1->4)]-N-acetyl-alpha-D-muramoyl-L-alanyl-D-glutamyl-meso-2,6-diaminopimeloyl-D-alanyl-D-alanine + UDP + H(+) [RHEA:31227]
Other members. Genes: murJ (DFR46_0313, A0A3D9FBZ3), DFR46_0582 (A0A3D9FCQ9), DFR46_0717 (A0A3D9FD22), DFR46_1613 (A0A3D9FFM3), DFR46_1677 (A0A3D9FHS3)

Pathway: peptidoglycan biosynthesis (cell wall biogenesis) in Parasphingopyxis lamellibrachiae.
